EMBL GEMs Chryseobacterium taihuense CGMCC 1 10941: Energy Metabolism
Organism: Chryseobacterium taihuense CGMCC 1 10941
3 reactions and 1 gene.
The model file names no subsystems; reactions are grouped by the subsystem or pathway that their identifiers have in BiGG, VMH, KEGG or MetaCyc, so a group may be only a fragment of its pathway.

1. Quinon:iron(III) oxidoreductase
   2 Fe3+ [extracellular space] + Ubiquinol [cytosol] => 2 Fe2+ [extracellular space] + 2 H+ [extracellular space] + Ubiquinone [cytosol]

2. Ferredoxin NADPH linked hydrogenase
   2 H2 + NADP+ + Ferredoxin (oxidized form 4:2) <=> 3 H+ + NADPH + Ferredoxin (reduced form 4:2)  (cytosol)

3. NADH dehydrogenase
   3 H+ [cytosol] + NADH [cytosol] + Ubiquinone [cytosol] => NAD+ [cytosol] + 2 H+ [extracellular space] + Ubiquinol [cytosol]
   Genes: WP_089744954.1